Organism: Thauera MZ1T, genome GCF_000021765.1 (Betaproteobacteria); 11 of 11 orthologous groups of one pathway present.

- IlvA, Threonine deaminase (COG1171; EC 4.3.1.19): TMZ1T_RS03425 (WP_004306745.1, 507 aa)
  L-threonine = 2-oxobutanoate + NH4(+)
- IlvB, Acetolactate synthase large subunit (COG0028; EC 2.2.1.6): TMZ1T_RS13230 (WP_004300548.1, 570 aa), TMZ1T_RS13715 (WP_012585731.1, 607 aa), TMZ1T_RS14715 (WP_012585806.1, 555 aa)
  2 pyruvate + H(+) = (2S)-2-acetolactate + CO2
- IlvH, Acetolactate synthase small subunit (COG0440; EC 2.2.1.6): TMZ1T_RS13235 (WP_004300546.1, 163 aa), TMZ1T_RS14710 (WP_004265834.1, 105 aa)
  2 pyruvate + H(+) = (2S)-2-acetolactate + CO2
- IlvC, Ketol-acid reductoisomerase (COG0059; EC 1.1.1.86): TMZ1T_RS13240 (WP_004300544.1, 338 aa)
  (1) (2R)-2,3-dihydroxy-3-methylbutanoate + NADP(+) = (2S)-2-acetolactate + NADPH + H(+). (2) (2R,3R)-2,3-dihydroxy-3-methylpentanoate + NADP(+) = (S)-2-ethyl-2-hydroxy-3-oxobutanoate + NADPH + H(+)
- IlvD, Dihydroxyacid dehydratase (COG0129; EC 4.2.1.9): TMZ1T_RS16965 (WP_012585986.1, 616 aa)
  (2R)-2,3-dihydroxy-3-methylbutanoate = 3-methyl-2-oxobutanoate + H2O
- LeuA, Isopropylmalate synthase (COG0119; EC 2.3.3.13): TMZ1T_RS00900 (WP_012584297.1, 570 aa), TMZ1T_RS03665 (WP_012584620.1, 311 aa), TMZ1T_RS10310 (WP_012585344.1, 345 aa), TMZ1T_RS13250 (WP_004300541.1, 511 aa), TMZ1T_RS14860 (WP_004265916.1, 343 aa)
  3-methyl-2-oxobutanoate + acetyl-CoA + H2O = (2S)-2-isopropylmalate + CoA + H(+)
- LeuC, 3-isopropylmalate dehydratase large subunit (COG0065; EC 4.2.1.33): TMZ1T_RS14690 (WP_012585804.1, 468 aa)
  (2R,3S)-3-isopropylmalate = (2S)-2-isopropylmalate
- LeuD, 3-isopropylmalate dehydratase small subunit (COG0066; EC 4.2.1.33): TMZ1T_RS14680 (WP_012585803.1, 212 aa)
  (2R,3S)-3-isopropylmalate = (2S)-2-isopropylmalate
- IlvE, Branched-chain amino acid aminotransferase (COG0115; EC 2.6.1.42): TMZ1T_RS05915 (WP_012584918.1, 306 aa), TMZ1T_RS13560 (WP_012585700.1, 673 aa)
  L-leucine + 2-oxoglutarate = 4-methyl-2-oxopentanoate + L-glutamate
- AspB, Alanine aminotransferase (COG0436; EC 2.6.1.2): TMZ1T_RS05325 (WP_012584843.1, 400 aa), TMZ1T_RS10845 (WP_004315097.1, 397 aa), TMZ1T_RS12295 (WP_004304070.1, 435 aa), TMZ1T_RS15860 (WP_012585903.1, 385 aa)
  L-alanine + 2-oxoglutarate = pyruvate + L-glutamate
- TyrB, Aromatic amino acid transferase (COG1448; EC 2.6.1.57): TMZ1T_RS11585 (WP_012585487.1, 402 aa)
  an aromatic L-alpha-amino acid + 2-oxoglutarate = an aromatic oxo-acid + L-glutamate

Pathway or system: Isoleucine, leucine, valine biosynthesis.
